Pyrimidine metabolism - Trifolium pratense (red clover)
KEGG pathway tpra00240
Organism: Trifolium pratense (red clover) (Eukaryotes > Plants > Eudicots > Pea family)
Projected from a reference pathway through KEGG orthologs, so not all of it need apply to this organism.
Class: Metabolism > Nucleotide metabolism

## Pyrimidine degradation, uracil => beta-alanine, thymine => 3-aminoisobutanoate (module M00046, complete in this genome)
1. Uracil <=> 5,6-Dihydrouracil. 5,6-Dihydrouracil + NADP+ <=> Uracil + NADPH + H+ (R00978, EC 1.3.1.2). Catalysed by dihydropyrimidine dehydrogenase (NADP+): 123916384.
2. 5,6-Dihydrouracil <=> 3-Ureidopropionate. 5,6-Dihydrouracil + H2O <=> 3-Ureidopropionate (R02269, EC 3.5.2.2). Catalysed by dihydropyrimidinase: 123924056, 123924058, 123924059.
3. 3-Ureidopropionate => beta-Alanine. 3-Ureidopropionate + H2O <=> beta-Alanine + CO2 + Ammonia (R00905, EC 3.5.1.6). Catalysed by beta-ureidopropionase: 123902617, 123912768.
4. New starting compound: Thymine <=> (R)-5,6-Dihydrothymine. (R)-5,6-Dihydrothymine + NADP+ <=> Thymine + NADPH + H+ (R01415, EC 1.3.1.2). Catalysed by dihydropyrimidine dehydrogenase (NADP+): 123916384.
5. (R)-5,6-Dihydrothymine <=> (R)-3-Ureidoisobutyrate. (R)-5,6-Dihydrothymine + H2O <=> (R)-3-Ureidoisobutyrate (R03055, EC 3.5.2.2). Catalysed by dihydropyrimidinase: 123924056, 123924058, 123924059.
6. (R)-3-Ureidoisobutyrate => (R)-3-Amino-2-methylpropanoate. (R)-3-Ureidoisobutyrate + H2O <=> (R)-3-Amino-2-methylpropanoate + CO2 + Ammonia (R04666, EC 3.5.1.6). Catalysed by beta-ureidopropionase: 123902617, 123912768.

## Pyrimidine deoxyribonucleotide biosynthesis, UDP => dTTP (module M00938, complete in this genome)
1. UDP => dUDP. dUDP + Thioredoxin disulfide + H2O <=> Thioredoxin + UDP (R02018, EC 1.17.4.1). Catalysed by ribonucleoside-diphosphate reductase subunit M1: 123917454; ribonucleoside-diphosphate reductase subunit M2: 123891397, 123894458, 123919609.
2. dUDP <=> dUTP. ATP + dUDP <=> ADP + dUTP (R02331, EC 2.7.4.6). Catalysed by nucleoside-diphosphate kinase: 123883448, 123885479, 123915645.
3. dUTP => dUMP. dUTP + H2O <=> dUMP + Diphosphate (R02100, EC 3.6.1.23). Catalysed by dUTP diphosphatase: 123916871, 123920279.
4. dUMP => dTMP. dUMP + 5,10-Methylenetetrahydrofolate <=> Dihydrofolate + dTMP (R02101, EC 2.1.1.45). Catalysed by dihydrofolate reductase / thymidylate synthase: 123899206, 123916149.
5. dTMP => dTDP. ATP + dTMP <=> ADP + dTDP (R02094, EC 2.7.4.9). Catalysed by dTMP kinase: 123895170, 123916537.
6. dTDP <=> dTTP. ATP + dTDP <=> ADP + dTTP (R02093, EC 2.7.4.6). Catalysed by nucleoside-diphosphate kinase: 123883448, 123885479, 123915645.

## Pyrimidine ribonucleotide biosynthesis, UMP => UDP/UTP,CDP/CTP (module M00052, complete in this genome)
1. UMP <=> UDP. ATP + UMP <=> ADP + UDP (R00158, EC 2.7.4.14, 2.7.4.22). Catalysed by uridylate kinase: 123917907; UMP-CMP kinase: 123883313, 123885482, 123920482, 123924331.
2. UDP <=> UTP. ATP + UDP <=> ADP + UTP (R00156, EC 2.7.4.6). Catalysed by nucleoside-diphosphate kinase: 123883448, 123885479, 123915645.
3. UTP => CTP. ATP + UTP + Ammonia <=> ADP + Orthophosphate + CTP (R00571, EC 6.3.4.2). Catalysed by CTP synthase: 123893847, 123894444, 123906806, 123924409. Alternatively: ATP + UTP + L-Glutamine + H2O <=> ADP + Orthophosphate + CTP + L-Glutamate (R00573, EC 6.3.4.2). Catalysed by CTP synthase: 123893847, 123894444, 123906806, 123924409.
4. CTP <=> CDP. ATP + CDP <=> ADP + CTP (R00570, EC 2.7.4.6). Catalysed by nucleoside-diphosphate kinase: 123883448, 123885479, 123915645.

## Deoxyribonucleotide biosynthesis, ADP/GDP/CDP/UDP => dATP/dGTP/dCTP/dUTP (module M00053, complete in this genome)
1. ADP => dADP. dADP + Thioredoxin disulfide + H2O <=> Thioredoxin + ADP (R02017, EC 1.17.4.1). Catalysed by ribonucleoside-diphosphate reductase subunit M1: 123917454; ribonucleoside-diphosphate reductase subunit M2: 123891397, 123894458, 123919609.
2. dADP => dATP. ATP + dADP <=> ADP + dATP (R01137, EC 2.7.4.6). Catalysed by nucleoside-diphosphate kinase: 123883448, 123885479, 123915645.
3. New starting compound: GDP => dGDP. dGDP + Thioredoxin disulfide + H2O <=> GDP + Thioredoxin (R02019, EC 1.17.4.1). Catalysed by ribonucleoside-diphosphate reductase subunit M1: 123917454; ribonucleoside-diphosphate reductase subunit M2: 123891397, 123894458, 123919609.
4. dGDP => dGTP. ATP + dGDP <=> ADP + dGTP (R01857, EC 2.7.4.6). Catalysed by nucleoside-diphosphate kinase: 123883448, 123885479, 123915645.
5. New starting compound: CDP => dCDP. dCDP + Thioredoxin disulfide + H2O <=> Thioredoxin + CDP (R02024, EC 1.17.4.1). Catalysed by ribonucleoside-diphosphate reductase subunit M1: 123917454; ribonucleoside-diphosphate reductase subunit M2: 123891397, 123894458, 123919609.
6. dCDP <=> dCTP. ATP + dCDP <=> ADP + dCTP (R02326, EC 2.7.4.6). Catalysed by nucleoside-diphosphate kinase: 123883448, 123885479, 123915645.
7. New starting compound: UDP => dUDP. Reaction R02018 (123917454, 123891397, 123894458, 123919609), as in step 1 of module M00938.
8. dUDP <=> dUTP. Reaction R02331 (123883448, 123885479, 123915645), as in step 2 of module M00938.

## Further reactions
* L-Glutamine => Carbamoyl phosphate. 2 ATP + L-Glutamine + HCO3- + H2O <=> 2 ADP + Orthophosphate + L-Glutamate + Carbamoyl phosphate (R00575, EC 6.3.5.5). Catalysed by carbamoyl-phosphate synthase large subunit: 123893986; carbamoyl-phosphate synthase small subunit: 123915844, 123921144.
* Carbamoyl phosphate => N-Carbamoyl-L-aspartate. Carbamoyl phosphate + L-Aspartate <=> Orthophosphate + N-Carbamoyl-L-aspartate (R01397, EC 2.1.3.2). Catalysed by aspartate carbamoyltransferase catalytic subunit: 123918762, 123920399.
* N-Carbamoyl-L-aspartate <=> (S)-Dihydroorotate. (S)-Dihydroorotate + H2O <=> N-Carbamoyl-L-aspartate (R01993, EC 3.5.2.3). Catalysed by dihydroorotase: 123883436, 123906255, 123913716.
* (S)-Dihydroorotate <=> Orotate. (S)-Dihydroorotate + Quinone <=> Orotate + Hydroquinone (R01868, EC 1.3.5.2). Catalysed by dihydroorotate dehydrogenase: 123899609.
* Orotate + 5-Phospho-alpha-D-ribose 1-diphosphate <=> Orotidine 5'-phosphate. Orotidine 5'-phosphate + Diphosphate <=> Orotate + 5-Phospho-alpha-D-ribose 1-diphosphate (R01870, EC 2.4.2.10). Catalysed by uridine monophosphate synthetase: 123893773, 123913258.
* Orotidine 5'-phosphate => UMP. Orotidine 5'-phosphate <=> UMP + CO2 (R00965, EC 4.1.1.23). Catalysed by uridine monophosphate synthetase: 123893773, 123913258.
* Uracil => UMP. UMP + Diphosphate <=> Uracil + 5-Phospho-alpha-D-ribose 1-diphosphate (R00966, EC 2.4.2.9). Catalysed by uracil phosphoribosyltransferase: 123919539.
* UMP => Uridine. UMP + H2O <=> Uridine + Orthophosphate (R00963, EC 3.1.3.5). Catalysed by 5'/3'-nucleotidase: 123883164, 123894117, 123907884.
* Uridine => UMP. ATP + Uridine <=> ADP + UMP (R00964, EC 2.7.1.48). Catalysed by uridine kinase: 123887317, 123896561, 123909425, 123911613, 123919858, 123923759, 123923803, 123923821, 123923830, 123924449.
* Uracil <=> Pseudouridine 5'-phosphate. Uracil + D-Ribose 5-phosphate <=> Pseudouridine 5'-phosphate + H2O (R01055, EC 4.2.1.70). Catalysed by pseudouridylate synthase: 123923207.
* Uridine => UMP. UTP + Uridine <=> UDP + UMP (R00967). Catalysed by uridine kinase: 123887317, 123896561, 123909425, 123911613, 123919858, 123923759, 123923803, 123923821, 123923830, 123924449.
* Uridine => UMP. GTP + Uridine <=> GDP + UMP (R00968, EC 2.7.1.48). Catalysed by uridine kinase: 123887317, 123896561, 123909425, 123911613, 123919858, 123923759, 123923803, 123923821, 123923830, 123924449.
* Uridine => UMP. ITP + Uridine <=> IDP + UMP (R00970). Catalysed by uridine kinase: 123887317, 123896561, 123909425, 123911613, 123919858, 123923759, 123923803, 123923821, 123923830, 123924449.
* Uridine => Uracil. Uridine + H2O <=> Uracil + D-Ribose (R01080, EC 3.2.2.3). Catalysed by uridine nucleosidase: 123882223, 123890404, 123909288, 123909297.
* Uridine => UMP. dGTP + Uridine <=> dGDP + UMP (R01880). Catalysed by uridine kinase: 123887317, 123896561, 123909425, 123911613, 123919858, 123923759, 123923803, 123923821, 123923830, 123924449.
* Uridine => UMP. dTTP + Uridine <=> dTDP + UMP (R02097). Catalysed by uridine kinase: 123887317, 123896561, 123909425, 123911613, 123919858, 123923759, 123923803, 123923821, 123923830, 123924449.
* Uridine => UMP. dCTP + Uridine <=> dCDP + UMP (R02327). Catalysed by uridine kinase: 123887317, 123896561, 123909425, 123911613, 123919858, 123923759, 123923803, 123923821, 123923830, 123924449.
* Uridine => UMP. dUTP + Uridine <=> dUDP + UMP (R02332). Catalysed by uridine kinase: 123887317, 123896561, 123909425, 123911613, 123919858, 123923759, 123923803, 123923821, 123923830, 123924449.
* UDP => UMP. UDP + H2O <=> UMP + Orthophosphate (R00155, EC 3.6.1.5). Catalysed by apyrase: 123905020; apyrase: 123885215, 123890048, 123890051, 123890055.
* dUMP => dUDP. ATP + dUMP <=> ADP + dUDP (R02098, EC 2.7.4.9). Catalysed by dTMP kinase: 123895170, 123916537.
* dUMP => Deoxyuridine. dUMP + H2O <=> Deoxyuridine + Orthophosphate (R02102, EC 3.1.3.5, 3.1.3.89). Catalysed by 5'/3'-nucleotidase: 123883164, 123894117, 123907884; 5'-deoxynucleotidase: 123904340, 123911635.
* Deoxyuridine => dUMP. ATP + Deoxyuridine <=> ADP + dUMP (R02099, EC 2.7.1.21). Catalysed by thymidine kinase: 123908570.
* dTMP => Thymidine. dTMP + H2O <=> Thymidine + Orthophosphate (R01569, EC 3.1.3.5, 3.1.3.89). Catalysed by 5'/3'-nucleotidase: 123883164, 123894117, 123907884; 5'-deoxynucleotidase: 123904340, 123911635.
* Thymidine => dTMP. ATP + Thymidine <=> ADP + dTMP (R01567, EC 2.7.1.21). Catalysed by thymidine kinase: 123908570.
* dTDP => dTMP. dTDP + H2O <=> dTMP + Orthophosphate (R02092, EC 3.6.1.5). Catalysed by apyrase: 123905020; apyrase: 123885215, 123890048, 123890051, 123890055.
* dTTP => dTDP. dTTP + H2O <=> dTDP + Orthophosphate (R02095, EC 3.6.1.5). Catalysed by apyrase: 123905020; apyrase: 123885215, 123890048, 123890051, 123890055.
* dTTP => dTMP. dTTP + H2O <=> dTMP + Diphosphate (R11323, EC 3.6.1.9). Catalysed by ectonucleotide pyrophosphatase/phosphodiesterase family member 1/3: 123885371, 123915569.
* UTP => UDP. UTP + H2O <=> UDP + Orthophosphate (R00159, EC 3.6.1.5). Catalysed by apyrase: 123905020; apyrase: 123885215, 123890048, 123890051, 123890055.
* UTP => UMP. UTP + H2O <=> UMP + Diphosphate (R00662, EC 3.6.1.9). Catalysed by ectonucleotide pyrophosphatase/phosphodiesterase family member 1/3: 123885371, 123915569.
* CTP => CMP. CTP + H2O <=> CMP + Diphosphate (R00515, EC 3.6.1.9). Catalysed by ectonucleotide pyrophosphatase/phosphodiesterase family member 1/3: 123885371, 123915569.
* Cytidine => CMP. ATP + Cytidine <=> ADP + CMP (R00513, EC 2.7.1.48). Catalysed by uridine kinase: 123887317, 123896561, 123909425, 123911613, 123919858, 123923759, 123923803, 123923821, 123923830, 123924449.
* CMP => Cytidine. CMP + H2O <=> Cytidine + Orthophosphate (R00511, EC 3.1.3.5, 3.1.3.91). Catalysed by 5'/3'-nucleotidase: 123883164, 123894117, 123907884; 7-methylguanosine nucleotidase: 123911698.
* Cytidine => CMP. UTP + Cytidine <=> UDP + CMP (R00516). Catalysed by uridine kinase: 123887317, 123896561, 123909425, 123911613, 123919858, 123923759, 123923803, 123923821, 123923830, 123924449.
* CMP <=> CDP. ATP + CMP <=> ADP + CDP (R00512, EC 2.7.4.14). Catalysed by UMP-CMP kinase: 123883313, 123885482, 123920482, 123924331.
* CDP => CMP. CDP + H2O <=> CMP + Orthophosphate (R00514, EC 3.6.1.5). Catalysed by apyrase: 123905020; apyrase: 123885215, 123890048, 123890051, 123890055.
* dCTP => dCMP. dCTP + H2O <=> dCMP + Diphosphate (R01668, EC 3.6.1.12). Catalysed by dCTP diphosphatase: 123893278.
* dCMP => dUMP. dCMP + H2O <=> dUMP + Ammonia (R01663, EC 3.5.4.12). Catalysed by dCMP deaminase: 123887302.
* dCMP => Deoxycytidine. dCMP + H2O <=> Deoxycytidine + Orthophosphate (R01664, EC 3.1.3.5, 3.1.3.89). Catalysed by 5'/3'-nucleotidase: 123883164, 123894117, 123907884; 5'-deoxynucleotidase: 123904340, 123911635.
* dCMP <=> dCDP. ATP + dCMP <=> ADP + dCDP (R01665, EC 2.7.4.14). Catalysed by UMP-CMP kinase: 123883313, 123885482, 123920482, 123924331.
* 2'-Deoxy-5-hydroxymethylcytidine-5'-diphosphate => 2'-Deoxy-5-hydroxymethylcytidine-5'-triphosphate. 2'-Deoxy-5-hydroxymethylcytidine-5'-diphosphate + ATP <=> 2'-Deoxy-5-hydroxymethylcytidine-5'-triphosphate + ADP (R00139, EC 2.7.4.6). Catalysed by nucleoside-diphosphate kinase: 123883448, 123885479, 123915645.
* Deoxycytidine => Deoxyuridine. Deoxycytidine + H2O <=> Deoxyuridine + Ammonia (R02485, EC 3.5.4.5). Catalysed by cytidine deaminase: 123887035, 123915568.
* Cytidine => CMP. GTP + Cytidine <=> GDP + CMP (R00517, EC 2.7.1.48). Catalysed by uridine kinase: 123887317, 123896561, 123909425, 123911613, 123919858, 123923759, 123923803, 123923821, 123923830, 123924449.
* Cytidine => CMP. dATP + Cytidine <=> dADP + CMP (R01548). Catalysed by uridine kinase: 123887317, 123896561, 123909425, 123911613, 123919858, 123923759, 123923803, 123923821, 123923830, 123924449.
* Cytidine => Uridine. Cytidine + H2O <=> Uridine + Ammonia (R01878, EC 3.5.4.5). Catalysed by cytidine deaminase: 123887035, 123915568.
* Cytidine => CMP. dGTP + Cytidine <=> dGDP + CMP (R02091). Catalysed by uridine kinase: 123887317, 123896561, 123909425, 123911613, 123919858, 123923759, 123923803, 123923821, 123923830, 123924449.
* Cytidine => CMP. dCTP + Cytidine <=> dCDP + CMP (R02371). Catalysed by uridine kinase: 123887317, 123896561, 123909425, 123911613, 123919858, 123923759, 123923803, 123923821, 123923830, 123924449.
* Cytidine => CMP. dUTP + Cytidine <=> dUDP + CMP (R02372). Catalysed by uridine kinase: 123887317, 123896561, 123909425, 123911613, 123919858, 123923759, 123923803, 123923821, 123923830, 123924449.
* CTP => CDP. CTP + H2O <=> CDP + Orthophosphate (R00569, EC 3.6.1.5). Catalysed by apyrase: 123905020; apyrase: 123885215, 123890048, 123890051, 123890055.
* P1,P4-Bis(5'-uridyl) tetraphosphate => UTP. P1,P4-Bis(5'-uridyl) tetraphosphate + H2O <=> UTP + UMP (R00969, EC 3.6.1.17). Catalysed by bis(5'-nucleosidyl)-tetraphosphatase: 123902629.
* 3'-UMP => Uridine. 3'-UMP + H2O <=> Uridine + Orthophosphate (R01877, EC 3.1.3.6). Catalysed by 5'/3'-nucleotidase: 123883164, 123894117, 123907884.
* 3'-CMP => Cytidine. 3'-CMP + H2O <=> Cytidine + Orthophosphate (R02370, EC 3.1.3.6). Catalysed by 5'/3'-nucleotidase: 123883164, 123894117, 123907884.

## Modules complete in this genome
* Pyrimidine degradation, uracil => beta-alanine, thymine => 3-aminoisobutanoate (M00046)
* Pyrimidine ribonucleotide biosynthesis, UMP => UDP/UTP,CDP/CTP (M00052)
* Deoxyribonucleotide biosynthesis, ADP/GDP/CDP/UDP => dATP/dGTP/dCTP/dUTP (M00053)
* Pyrimidine deoxyribonucleotide biosynthesis, UDP => dTTP (M00938)
